Protein biosynthesis > ribosome biogenesis > rRNA biosynthesis > post-transcriptional rRNA modification > pseudouridylation > rRNA pseudouridine synthase (RsuA)
Setaria italica, MapMan bin assignment (PLAZA 5.0)

Identifier: 17.1.1.2.2.2
Parent bin: Protein biosynthesis > ribosome biogenesis > rRNA biosynthesis > post-transcriptional rRNA modification > pseudouridylation

Genes assigned to this bin (1):
- Seita.9G536900
